Nucleotide metabolism > pyrimidines > catabolism
Populus trichocarpa, MapMan bin assignment (PLAZA 5.0)

Identifier: 6.2.4
Parent bin: Nucleotide metabolism > pyrimidines
Child terms with annotated genes: Nucleotide metabolism > pyrimidines > catabolism > 5'-nucleotidase (2); Nucleotide metabolism > pyrimidines > catabolism > cytidine deaminase (2); Nucleotide metabolism > pyrimidines > catabolism > dihydropyrimidine dehydrogenase (PYD1) (2); Nucleotide metabolism > pyrimidines > catabolism > dihydopyrimidine aminohydrolase (PYD2) (2); Nucleotide metabolism > pyrimidines > catabolism > beta-ureidopropionase (PYD3) (1); Nucleotide metabolism > pyrimidines > catabolism > alanine aminotransferase (PYD4) (3); Nucleotide metabolism > pyrimidines > catabolism > pseudouridine catabolic pathway (3)

Nucleotide metabolism > pyrimidines > catabolism > 5'-nucleotidase (2):
LOC18110230 LOC7491597

Nucleotide metabolism > pyrimidines > catabolism > cytidine deaminase (2):
- LOC7484670 (cytidine deaminase 1)
- LOC18107692 (cytidine deaminase 1)

Nucleotide metabolism > pyrimidines > catabolism > dihydropyrimidine dehydrogenase (PYD1) (2):
LOC7486698, LOC18105605

Nucleotide metabolism > pyrimidines > catabolism > dihydopyrimidine aminohydrolase (PYD2) (2):
LOC7480110, LOC7454881

Nucleotide metabolism > pyrimidines > catabolism > beta-ureidopropionase (PYD3) (1):
- LOC7486066 (beta-ureidopropionase)

Nucleotide metabolism > pyrimidines > catabolism > alanine aminotransferase (PYD4) (3):
LOC7456937, LOC7460426, LOC7468078

Nucleotide metabolism > pyrimidines > catabolism > pseudouridine catabolic pathway (3):
LOC7461203 LOC7467984 Potri.004G152100
